L-tryptophan biosynthesis in Pseudonocardia hierapolitana

Class: Amino-acid biosynthesis. Proteins placed by automatic annotation (unreviewed entries).

Sub-pathway: L-tryptophan from chorismate
Step 1 of 5: anthranilate synthase (EC 4.1.3.27). Genes: trpE (FHX44_118389, A0A561T5Q3)
  chorismate + L-glutamine = anthranilate + pyruvate + L-glutamate + H(+) [RHEA:21732]
Step 2 of 5: anthranilate phosphoribosyltransferase (EC 2.4.2.18). Genes: trpD (FHX44_1138, A0A561SH17), trpD (FHX44_114153, A0A561STN5)
  N-(5-phospho-beta-D-ribosyl)anthranilate + diphosphate = 5-phospho-alpha-D-ribose 1-diphosphate + anthranilate [RHEA:11768]
Step 4 of 5: indole-3-glycerol-phosphate synthase (EC 4.1.1.48). Genes: trpC (FHX44_118386, A0A561T5Q0)
  1-(2-carboxyphenylamino)-1-deoxy-D-ribulose 5-phosphate + H(+) = (1S,2R)-1-C-(indol-3-yl)glycerol 3-phosphate + CO2 + H2O [RHEA:23476]
Step 5 of 5: tryptophan synthase (EC 4.2.1.20). Genes: trpB (FHX44_117003, A0A561T1S0), trpB (FHX44_118385, A0A561T5N9), trpA (FHX44_118384, A0A561T5Q2)
  (1S,2R)-1-C-(indol-3-yl)glycerol 3-phosphate + L-serine = D-glyceraldehyde 3-phosphate + L-tryptophan + H2O [RHEA:10532]
